Phospholipid metabolism in Nocardia aurantiaca

Class: Lipid metabolism. Proteins placed by automatic annotation (unreviewed entries).

Other members. Genes: pgsA (GLP40_12045, A0A6I3KRW6), GLP40_17725 (A0A6I3L1T8)
